A KEGG organism pathway
Organism: Pogoniulus pusillus (red-fronted tinkerbird) (Eukaryotes > Animals > Birds > other Telluraves)
Projected from a reference pathway through KEGG orthologs, so not all of it need apply to this organism.
Only part of this genome's gene assignments is listed here.

[Reactions]
- Phosphatidylcholine => Linoleate. Phosphatidylcholine + H2O <=> 1-Acyl-sn-glycero-3-phosphocholine + Linoleate (R07064, EC 3.1.1.4). Catalysed by secretory phospholipase A2: 135175657, PLA2G12B (135176198), PLA2G12A (135178035), PLA2G10 (135180514), PROCA1 (135187383), PLA2G1B (135188656), PLA2G3 (135188963), 135190445, 135190446, 135190447, 135190624; phospholipase B1, membrane-associated: PLB1 (135183398); cytosolic phospholipase A2: 135176854, 135176867, 135176873, 135176885, PLA2G4A (135177687), PLA2G4F (135180700); calcium-independent phospholipase A2: PLA2G6 (135181841).
- Linoleate => 9(10)-EpOME. Linoleate + Oxygen + NADPH + H+ <=> 9(10)-EpOME + NADP+ + H2O (R07055, EC 1.14.14.1). Catalysed by cytochrome P450 family 2 subfamily J: 135177266, 135177927.
- Linoleate => 12(13)-EpOME. Linoleate + Oxygen + NADPH + H+ <=> 12(13)-EpOME + NADP+ + H2O (R07056, EC 1.14.14.1). Catalysed by cytochrome P450 family 2 subfamily J: 135177266, 135177927.

The pathway described above: Linoleic acid metabolism - Pogoniulus pusillus (red-fronted tinkerbird)
KEGG pathway ppus00591
Class: Metabolism > Lipid metabolism
